Organism: Bizionia argentinensis JUB59. Proteins placed by automatic annotation (unreviewed entries).

Sub-pathway: AMP from ADP
Step 1 of 1: adenylate kinase (EC 2.7.4.3). Genes: adk (BZARG_903, G2EBM4)
  AMP + ATP = 2 ADP [RHEA:12973]

Pathway: AMP biosynthesis via salvage pathway (purine metabolism) in Bizionia argentinensis JUB59.
